Redox homeostasis > tocopherol biosynthesis > MPBQ-methyltransferase (VTE3)
Brassica napus, MapMan bin assignment (PLAZA 5.0)

Identifier: 10.6.4
Parent bin: Redox homeostasis > tocopherol biosynthesis

Genes assigned to this bin (2):
- A07p26250
- C06p28630
